Organism: Cohaesibacter marisflavi. Proteins placed by automatic annotation (unreviewed entries).

Member: 7,8-didemethyl-8-hydroxy-5-deazariboflavin synthase (EC 4.3.1.32). Genes: SAMN04488056_101535 (A0A1I5ALG6)
  5-amino-5-(4-hydroxybenzyl)-6-(D-ribitylimino)-5,6-dihydrouracil + S-adenosyl-L-methionine = 7,8-didemethyl-8-hydroxy-5-deazariboflavin + 5'-deoxyadenosine + L-methionine + NH4(+) + H(+) [RHEA:55204]

Pathway: coenzyme F0 biosynthesis (cofactor biosynthesis) in Cohaesibacter marisflavi.
